MapMan bin: Vesicle trafficking > Golgi-ER retrograde trafficking > Coat protein I (COPI) coatomer machinery > coat protein complex > subunit beta2
Species: Capsicum annuum
Database: MapMan bin assignment (PLAZA 5.0)
Identifier: 22.2.1.1.2
Parent bin: Vesicle trafficking > Golgi-ER retrograde trafficking > Coat protein I (COPI) coatomer machinery > coat protein complex

Genes assigned to this bin (3):
- CAN.G89.18
- CAN.G438.61
- CAN.G395.15
